MapMan bin: Cellular respiration > tricarboxylic acid cycle > succinate dehydrogenase complex > components > flavoprotein component SDH1
Species: Zea mays
Database: MapMan bin assignment (MapMan store resource 537)
Identifier: 2.3.6.1.1
Parent bin: Cellular respiration > tricarboxylic acid cycle > succinate dehydrogenase complex > components

Genes assigned to this bin (3):
- LOC100280324 (succinate dehydrogenase4)
- LOC100279930 (uncharacterized LOC100279930)
- LOC103636824 (succinate dehydrogenase [ubiquinone] flavoprotein subunit 1, mitochondrial)
